D-glycero-D-manno-heptose 7-phosphate biosynthesis in Mangrovibacterium marinum

Class: Carbohydrate biosynthesis. Proteins placed by automatic annotation (unreviewed entries).

Sub-pathway: D-glycero-alpha-D-manno-heptose 7-phosphate and D-glycero-beta-D-manno-heptose 7-phosphate from sedoheptulose 7-phosphate
Step 1 of 1: D-sedoheptulose-7-phosphate isomerase (EC 5.3.1.28). Genes: gmhA (C8N47_101140, A0A2T5C6B7)
  2 D-sedoheptulose 7-phosphate = D-glycero-alpha-D-manno-heptose 7-phosphate + D-glycero-beta-D-manno-heptose 7-phosphate [RHEA:27489]
